# LDLR
Organism: Ovis aries

Ligands in cell-cell communication lists:
1. APOA1: listed by ConnectomeDB2025; inferred from the human pair; PMID 16150825
2. APOB: listed by ConnectomeDB2025; inferred from the human pair; PMID 11327878, 12031600
3. APOC3: listed by ConnectomeDB2025; inferred from the human pair; PMID 27400128
4. APOE (Apolipoprotein E): listed by ConnectomeDB2025; inferred from the human pair; PMID 12036962
5. ASGR1: listed by ConnectomeDB2025; inferred from the human pair; PMID 34508778
6. ENSOARG00020019028: listed by ConnectomeDB2025; inferred from the human pair; PMID 7822276
7. F8: listed by ConnectomeDB2025; inferred from the human pair; PMID 15840700